A KEGG organism pathway
Organism: Peromyscus leucopus (white-footed mouse) (Eukaryotes > Animals > Mammals > Rodents) (part 2 of 2)
Genes are placed on KEGG's reference pathway by orthology. The organism may not use every step.

## Genes
  Ctbp1 (114694049): C-terminal-binding protein 1 isoform X1 [K04496; EC 1.1.1.428]
  Fgfr3 (114694056): fibroblast growth factor receptor 3 isoform X4 [K05094; EC 2.7.10.1]
  114694075: insulin-like growth factor II isoform X3 [K13769]
  Csf2rb (114694223): cytokine receptor common subunit beta isoform X3 [K04738]
  114694224: cytokine receptor common subunit beta [K04738]
  Rac2 (114694231): ras-related C3 botulinum toxin substrate 2 [K07860]
  Pdgfb (114694276): platelet-derived growth factor subunit B isoform X1 [K17386]
  Rbx1 (114694298): E3 ubiquitin-protein ligase RBX1 [K03868; EC 2.3.2.32]
  Ep300 (114694299): histone acetyltransferase p300 isoform X1 [K04498; EC 2.3.1.48]
  Il2rb (114694353): interleukin-2 receptor subunit beta isoform X2 [K05069]
  Fadd (114694438): FAS-associated death domain protein [K02373]
  Ctnna2 (114694443): LOW QUALITY PROTEIN: catenin alpha-2 [K05691]
  Ccnd1 (114694498): G1/S-specific cyclin-D1 isoform X2 [K04503]
  Mmp2 (114694533): LOW QUALITY PROTEIN: 72 kDa type IV collagenase [K01398; EC 3.4.24.24]
  Ccne2 (114694576): G1/S-specific cyclin-E2 isoform X1 [K06626]
  Runx1t1 (114694589): protein CBFA2T1 isoform X1 [K10053]
  Lrp5 (114694590): low-density lipoprotein receptor-related protein 5 isoform X1 [K03068]
  F2r (114694648): proteinase-activated receptor 1 [K03914]
  Polk (114694653): DNA polymerase kappa isoform X1 [K03511; EC 2.7.7.7]
  Wnt2 (114694717): protein Wnt-2 [K00182]
  Met (114694721): hepatocyte growth factor receptor isoform X1 [K05099; EC 2.7.10.1]
  114694764: glutathione S-transferase P [K23790; EC 2.5.1.18]
  114694770: glutathione S-transferase P-like isoform X1 [K23790; EC 2.5.1.18]
  Smad2 (114694883): mothers against decapentaplegic homolog 2 [K04500]
  Mgst1 (114695037): microsomal glutathione S-transferase 1 [K00799; EC 2.5.1.18]
  Col4a2 (114695104): collagen alpha-2(IV) chain isoform X1 [K06237]
  Col4a1 (114695105): collagen alpha-1(IV) chain isoform X1 [K06237]
  Fgf20 (114695166): fibroblast growth factor 20 [K04358]
  Keap1 (114695216): LOW QUALITY PROTEIN: kelch-like ECH-associated protein 1 [K10456]
  Fgf3 (114695227): fibroblast growth factor 3 [K04358]
  Fgf4 (114695229): fibroblast growth factor 4 [K04358]
  Fgf19 (114695237): fibroblast growth factor 19 [K22603]
  Epor (114695247): LOW QUALITY PROTEIN: erythropoietin receptor [K05079]
  Mecom (114695325): histone-lysine N-methyltransferase MECOM isoform X1 [K04462; EC 2.1.1.367]
  Pik3ca (114695335): phosphatidylinositol 4,5-bisphosphate 3-kinase catalytic subunit alpha isoform [K00922; EC 2.7.1.153]
  Gnb4 (114695341): guanine nucleotide-binding protein subunit beta-4 [K04538]
  Mitf (114695379): microphthalmia-associated transcription factor isoform X1 [K09455]
  114695408: cytochrome c [K08738]
  114695418: DNA mismatch repair protein Msh2 [K08735]
  Igf1r (114695462): insulin-like growth factor 1 receptor [K05087; EC 2.7.10.1]
  Wnt16 (114695609): protein Wnt-16 [K01558]
  Fgf5 (114695719): fibroblast growth factor 5 isoform X1 [K04358]
  Fzd8 (114695763): frizzled-8 [K02375]
  114695777: heat shock protein 90kDa beta [K09487]
  Foxo1 (114695858): LOW QUALITY PROTEIN: forkhead box protein O1 [K07201]
  Mgst2 (114695881): microsomal glutathione S-transferase 2 [K00799; EC 2.5.1.18]
  Ccna1 (114695883): cyclin-A1 [K06627]
  Rasgrp3 (114695916): ras guanyl-releasing protein 3 isoform X1 [K12362]
  Ptger2 (114696004): prostaglandin E2 receptor EP2 subtype [K04259]
  Bmp4 (114696047): bone morphogenetic protein 4 [K04662]
  Tert (114696103): telomerase reverse transcriptase isoform X1 [K11126; EC 2.7.7.49]
  Adcy2 (114696121): adenylate cyclase type 2 isoform X1 [K08042; EC 4.6.1.1]
  Kif7 (114696170): kinesin-like protein KIF7 isoform X4 [K18806]
  114696211: anaplastic lymphoma kinase [K05119; EC 2.7.10.1]
  Arnt2 (114696236): aryl hydrocarbon receptor nuclear translocator 2 isoform X1 [K15589]
  Ralbp1 (114696319): ralA-binding protein 1 [K08773]
  Col4a3 (114696435): collagen alpha-3(IV) chain [K06237]
  Col4a4 (114696436): collagen alpha-4(IV) chain [K06237]
  Bcr (114696480): breakpoint cluster region protein isoform X1 [K08878; EC 2.7.11.1]
  114696494: glutathione S-transferase theta-3 [K00799; EC 2.5.1.18]
  114696495: glutathione S-transferase theta-1 isoform X1 [K00799; EC 2.5.1.18]
  114696497: glutathione S-transferase theta-4 [K00799; EC 2.5.1.18]
  114696498: glutathione S-transferase theta-2 [K00799; EC 2.5.1.18]
  114696553: GTPase HRas-like [K02833]
  Sp1 (114696625): transcription factor Sp1 isoform X1 [K04684]
  114696706: glutathione S-transferase omega-2 [K00799; EC 2.5.1.18]
  114696723: glutathione S-transferase omega-1-like [K00799; EC 2.5.1.18]
  Sufu (114696750): suppressor of fused homolog isoform X3 [K06229]
  Nfkb2 (114696755): nuclear factor NF-kappa-B p100 subunit isoform X1 [K04469]
  Ptgs2 (114696775): prostaglandin G/H synthase 2 [K11987; EC 1.14.99.1]
  Tpr (114696778): LOW QUALITY PROTEIN: nucleoprotein TPR [K09291]
  Hdac2 (114696875): histone deacetylase 2 [K06067; EC 3.5.1.98]
  Lama4 (114696878): laminin subunit alpha-4 isoform X1 [K06241]
  114696911: guanine nucleotide-binding protein G(q) subunit alpha [K04634]
  Cxcr4 (114696964): C-X-C chemokine receptor type 4 isoform X1 [K04189]
  Tcf7l2 (114697060): transcription factor 7-like 2 isoform X1 [K04491]
  Casp7 (114697063): caspase-7 isoform X1 [K04397; EC 3.4.22.60]
  Adcy3 (114697107): adenylate cyclase type 3 isoform X1 [K08043; EC 4.6.1.1]
  Kng1 (114697109): kininogen-1 isoform X1 [K03898]
  Ncoa1 (114697171): nuclear receptor coactivator 1 isoform X1 [K09101; EC 2.3.1.48]
  Cdc42 (114697206): cell division control protein 42 homolog isoform X1 [K04393]
  Wnt4 (114697207): protein Wnt-4 [K00408]
  E2f2 (114697224): transcription factor E2F2 isoform X1 [K09389]
  Ptger4 (114697342): prostaglandin E2 receptor EP4 subtype [K04261]
  Skp2 (114697360): S-phase kinase-associated protein 2 isoform X1 [K03875]
  Rarb (114697419): retinoic acid receptor beta isoform X1 [K08528]
  Plcg2 (114697457): 1-phosphatidylinositol 4,5-bisphosphate phosphodiesterase gamma-2 [K05859; EC 3.1.4.11]
  114697520: RAS guanyl-releasing protein 1-like [K04350]
  Pld1 (114697539): phospholipase D1 [K01115; EC 3.1.4.4]
  114697589: TNF receptor-associated factor 3 [K03174]
  Adcy8 (114697724): adenylate cyclase type 8 isoform X1 [K08048; EC 4.6.1.1]
  Esr2 (114697733): estrogen receptor beta [K08551]
  Max (114697754): protein max isoform X1 [K04453]
  Tgfb3 (114697904): transforming growth factor beta-3 proprotein [K13377]
  114697928: cytochrome c [K08738]
  Cul1 (114698005): cullin-1 [K03347]
  Fos (114698038): proto-oncogene c-Fos [K04379]
  Rassf5 (114698056): LOW QUALITY PROTEIN: ras association domain-containing protein 5 [K08015]
  Pgf (114698087): placenta growth factor isoform X1 [K16859]
  Lama3 (114698155): LOW QUALITY PROTEIN: laminin subunit alpha-3 [K06240]
  Rock1 (114698172): rho-associated protein kinase 1 [K04514; EC 2.7.11.39]
  Tgfb2 (114698210): transforming growth factor beta-2 proprotein isoform X1 [K13376]
  Prkacb (114698264): cAMP-dependent protein kinase catalytic subunit beta isoform X1 [K04345; EC 2.7.11.11]
  Gng5 (114698273): guanine nucleotide-binding protein G(I)/G(S)/G(O) subunit gamma-5 [K04542]
  Lpar3 (114698275): lysophosphatidic acid receptor 3 [K04294]
  Col4a5 (114698332): collagen alpha-5(IV) chain isoform X1 [K06237]
  Col4a6 (114698334): collagen alpha-6(IV) chain [K06237]
  114698354: cyclin-dependent kinase inhibitor 2B [K04685]
  114698355: cyclin-dependent kinase inhibitor 2A [K06621]
  Runx1 (114698416): runt-related transcription factor 1 isoform X1 [K08367]
  Ifngr2 (114698434): interferon gamma receptor 2 isoform X1 [K05133]
  Ifnar1 (114698435): interferon alpha/beta receptor 1 isoform X1 [K05130]
  Ifnar2 (114698437): LOW QUALITY PROTEIN: interferon alpha/beta receptor 2 [K05131]
  Ccdc6 (114698535): LOW QUALITY PROTEIN: coiled-coil domain-containing protein 6 [K09288]
  Nras (114698582): GTPase NRas [K07828]
  Lama2 (114698613): laminin subunit alpha-2 isoform X1 [K05637]
  Wnt11 (114698691): protein Wnt-11 isoform X1 [K01384]
  Fgf17 (114698782): fibroblast growth factor 17 [K04358]
  Rb1 (114698792): retinoblastoma-associated protein isoform X1 [K06618]
  Lpar6 (114698794): lysophosphatidic acid receptor 6 [K04273]
  Rock2 (114698838): rho-associated protein kinase 2 isoform X1 [K17388; EC 2.7.11.39]
  Ccne1 (114698889): G1/S-specific cyclin-E1 isoform X1 [K06626]
  Cebpa (114698911): CCAAT/enhancer-binding protein alpha [K09055]
  Flt3 (114699133): receptor-type tyrosine-protein kinase FLT3 isoform X1 [K05092; EC 2.7.10.1]
  Brca2 (114699159): LOW QUALITY PROTEIN: breast cancer type 2 susceptibility protein [K08775]
  Wnt7b (114699199): protein Wnt-7b isoform X1 [K00572]
  Rps6kb1 (114699281): ribosomal protein S6 kinase beta-1 isoform X1 [K04688; EC 2.7.11.1]
  114699340: S-phase kinase-associated protein 1 [K03094]
  Mapk8 (114699348): mitogen-activated protein kinase 8 isoform X1 [K04440; EC 2.7.11.24]
  Ncoa4 (114699359): nuclear receptor coactivator 4 isoform X1 [K09289]
  Bmp2 (114699539): bone morphogenetic protein 2 isoform X1 [K21283]
  Spi1 (114699680): transcription factor PU.1 isoform X2 [K09438]
  Ddb2 (114699687): DNA damage-binding protein 2 [K10140]
  F2 (114699696): prothrombin [K01313; EC 3.4.21.5]
  Ets1 (114699780): protein C-ets-1 isoform X1 [K02678]
  Fzd6 (114699911): frizzled-6 [K02376]
  Gnai3 (114699988): guanine nucleotide-binding protein G(i) subunit alpha [K04630]
  114699990: glutathione S-transferase Mu 7 isoform X2 [K00799; EC 2.5.1.18]
  114699991: glutathione S-transferase Mu 1 [K00799; EC 2.5.1.18]
  114699992: glutathione S-transferase Mu 2 [K00799; EC 2.5.1.18]
  114699993: glutathione S-transferase Mu 6 [K00799; EC 2.5.1.18]
  114699994: glutathione S-transferase Mu 1-like [K00799; EC 2.5.1.18]
  114699995: glutathione S-transferase Mu 2-like isoform X1 [K00799; EC 2.5.1.18]
  114699996: glutathione S-transferase Mu 1 [K00799; EC 2.5.1.18]
  114699997: glutathione S-transferase Mu 3 [K00799; EC 2.5.1.18]
  Gstm3 (114699999): glutathione S-transferase Mu 3 [K00799; EC 2.5.1.18]
  Camk2g (114700207): calcium/calmodulin-dependent protein kinase type II subunit gamma isoform X1 [K04515; EC 2.7.11.17]
  Ralb (114700234): ras-related protein Ral-B [K07835]
  Gli2 (114700236): zinc finger protein GLI2 [K16798]
  114700430: interleukin-3-like [K04736]
  Apaf1 (114700550): apoptotic protease-activating factor 1 isoform X1 [K02084]
  Txnrd1 (114700608): thioredoxin reductase 1, cytoplasmic isoform X1 [K22182; EC 1.8.1.9]
  Hsp90b1 (114700616): endoplasmin [K09487]
  Igf1 (114700619): insulin-like growth factor I isoform X2 [K05459]
  Bid (114700736): BH3-interacting domain death agonist [K04726]
  Wnt5b (114700757): protein Wnt-5b [K00444]
  114700813: cytochrome c [K08738]
  Nfe2l2 (114700818): nuclear factor erythroid 2-related factor 2 isoform X1 [K05638]
  Casp9 (114700859): caspase-9 isoform X1 [K04399; EC 3.4.22.62]
  Zbtb17 (114700870): LOW QUALITY PROTEIN: zinc finger and BTB domain-containing protein 17 [K10500]
  Il23r (114700907): interleukin-23 receptor [K05065]
  114700910: transforming protein RhoA-like [K04513]
  Gng12 (114700920): guanine nucleotide-binding protein G(I)/G(S)/G(O) subunit gamma-12 [K04347]
  Gadd45a (114700921): growth arrest and DNA damage-inducible protein GADD45 alpha [K04402]
  Il12rb2 (114700924): LOW QUALITY PROTEIN: interleukin-12 receptor subunit beta-2 [K05064]
  E2f3 (114701050): transcription factor E2F3 isoform X1 [K06620]
  114701075: angiotensin II receptor type 1 [K04166]
  Ctnna3 (114701114): catenin alpha-3 isoform X2 [K05691]
  114701275: cell division control protein 42 homolog [K04393]
  Pim2 (114701299): serine/threonine-protein kinase pim-2 [K08806; EC 2.7.11.1]
  Fgf6 (114701407): fibroblast growth factor 6 [K04358]
  Ccnd2 (114701440): G1/S-specific cyclin-D2 [K10151]
  Fgf23 (114701473): fibroblast growth factor 23 [K22428]
  Gsk3b (114701479): glycogen synthase kinase-3 beta isoform X1 [K03083; EC 2.7.11.26]
  Xiap (114701517): E3 ubiquitin-protein ligase XIAP [K04725; EC 2.3.2.27]
  Hhip (114701622): hedgehog interacting protein [K06231]
  Il15 (114701659): interleukin-15 isoform X1 [K05433]
  Bdkrb2 (114701887): B2 bradykinin receptor [K03916]
  Bdkrb1 (114701888): LOW QUALITY PROTEIN: B1 bradykinin receptor [K03915]
  114701918: elongin-B-like [K03873]
  Myc (114701991): myc proto-oncogene protein [K04377]
  Wnt5a (114702120): protein Wnt-5a isoform X1 [K00444]
  Appl1 (114702126): DCC-interacting protein 13-alpha [K08733]
  Wnt9b (114702202): protein Wnt-9b [K01064]
  Itga2b (114702233): LOW QUALITY PROTEIN: integrin alpha-IIb [K06476]
  Fzd2 (114702239): frizzled-2 [K02235]
  Wnt3 (114702271): proto-oncogene Wnt-3 [K00312]
  Tgfbr1 (114702344): TGF-beta receptor type-1 isoform X1 [K04674; EC 2.7.11.30]
  Lamb3 (114702393): laminin subunit beta-3 [K06244]
  Traf5 (114702410): TNF receptor-associated factor 5 [K09849]
  Plekhg5 (114702619): LOW QUALITY PROTEIN: pleckstrin homology domain-containing family G member 5 [K19464]
  Nkx3-1 (114702670): homeobox protein Nkx-3.1 [K09348]
  Ralgds (114702785): ral guanine nucleotide dissociation stimulator isoform X1 [K08732]
  Rxra (114702794): retinoic acid receptor RXR-alpha [K08524]
  Bcl2 (114702810): apoptosis regulator Bcl-2 [K02161]
  114702904: coagulation factor II (thrombin) receptor [K03914]
  Jag1 (114702976): protein jagged-1 [K06052]
  Itga2 (114703016): LOW QUALITY PROTEIN: integrin alpha-2 [K06481]
  Jag2 (114703037): protein jagged-2 isoform X1 [K21635]
  Akt1 (114703046): RAC-alpha serine/threonine-protein kinase [K04456; EC 2.7.11.1]
  Traf3 (114703073): TNF receptor-associated factor 3 isoform X1 [K03174]
  Hsp90aa1 (114703084): heat shock protein HSP 90-alpha [K04079]
  Ar (114703161): androgen receptor [K08557]
  114703574: cytochrome c [K08738]
  Il6st (114703579): LOW QUALITY PROTEIN: interleukin-6 receptor subunit beta [K05060]
  Itgav (114703598): integrin alpha-V isoform X1 [K06487]
  Plcb4 (114703666): 1-phosphatidylinositol 4,5-bisphosphate phosphodiesterase beta-4 isoform X2 [K05858; EC 3.1.4.11]
  Plcb1 (114703672): 1-phosphatidylinositol 4,5-bisphosphate phosphodiesterase beta-1 isoform X1 [K05858; EC 3.1.4.11]
  Abl1 (114703784): tyrosine-protein kinase ABL1 isoform X1 [K06619; EC 2.7.10.2]
  Lamc3 (114703788): laminin subunit gamma-3 [K06247]
  Pik3r1 (114703850): phosphatidylinositol 3-kinase regulatory subunit alpha isoform X1 [K02649]
  Araf (114703900): serine/threonine-protein kinase A-Raf isoform X2 [K08845; EC 2.7.11.1]
  Elk1 (114703932): ETS domain-containing protein Elk-1 isoform X2 [K04375]
  Pim1 (114703981): serine/threonine-protein kinase pim-1 [K04702; EC 2.7.11.1]
  Lama1 (114704074): LOW QUALITY PROTEIN: laminin subunit alpha-1 [K05637]
  Birc7 (114704189): baculoviral IAP repeat-containing protein 7 isoform X1 [K16061]
  Lama5 (114704204): LOW QUALITY PROTEIN: laminin subunit alpha-5 [K06240]
  Fgf10 (114704240): fibroblast growth factor 10 [K04358]
  Csf3r (114704288): granulocyte colony-stimulating factor receptor isoform X2 [K05061]
  Mapk3 (114704332): mitogen-activated protein kinase 3 [K04371; EC 2.7.11.24]
  Casp8 (114704437): caspase-8 [K04398; EC 3.4.22.61]
  Itga6 (114704479): LOW QUALITY PROTEIN: integrin alpha-6 [K06485]
  Dll4 (114704625): delta-like protein 4 [K06051]
  Rad51 (114704631): DNA repair protein RAD51 homolog 1 [K04482]
  Ptk2 (114704659): focal adhesion kinase 1 isoform X1 [K05725; EC 2.7.10.2]
  Traf1 (114704682): TNF receptor-associated factor 1 [K03172]
  Stat6 (114704789): signal transducer and activator of transcription 6 isoform X1 [K11225]
  Cdk4 (114704814): cyclin-dependent kinase 4 [K02089; EC 2.7.11.22]
  Gli1 (114704826): zinc finger protein GLI1 [K16797]
  Adcy5 (114704841): LOW QUALITY PROTEIN: adenylate cyclase type 5 [K08045; EC 4.6.1.1]
  114704866: hypoxia-inducible factor prolyl hydroxylase [K09592; EC 1.14.11.29]
  Lpar4 (114704891): lysophosphatidic acid receptor 4 [K04275]
  Fgf16 (114704897): fibroblast growth factor 16 [K04358]
  Slc2a1 (114704945): solute carrier family 2, facilitated glucose transporter member 1 isoform X1 [K07299]
  Tgfbr2 (114704977): TGF-beta receptor type-2 isoform X1 [K04388; EC 2.7.11.30]
  Calm1 (114705020): calmodulin-1 [K02183]
  Rps6ka5 (114705023): ribosomal protein S6 kinase alpha-5 isoform X1 [K04445; EC 2.7.11.1]
  Stat1 (114705035): signal transducer and activator of transcription 1-alpha/beta [K11220]
  Il5ra (114705041): interleukin-5 receptor subunit alpha [K05067]
  Fzd5 (114705069): frizzled-5 [K02375]
  Ctnna1 (114705104): catenin alpha-1 isoform X1 [K05691]
  Apc (114705120): adenomatous polyposis coli protein isoform X1 [K02085]
  Wnt8a (114705144): protein Wnt-8a [K00714]
  Lamb2 (114705208): LOW QUALITY PROTEIN: laminin subunit beta-2 [K06243]
  Rhoa (114705216): transforming protein RhoA [K04513]
  Vegfa (114705300): vascular endothelial growth factor A isoform X1 [K05448]
  Ccnd3 (114705331): G1/S-specific cyclin-D3 isoform X1 [K10152]
  Il13ra1 (114705427): interleukin-13 receptor subunit alpha-1 [K05076]
  Stat4 (114705439): signal transducer and activator of transcription 4 isoform X1 [K11222]
  Gna12 (114705518): guanine nucleotide-binding protein subunit alpha-12 [K04346]
  Egfr (114705532): epidermal growth factor receptor isoform X1 [K04361; EC 2.7.10.1]
  Bcl2l1 (114705602): bcl-2-like protein 1 [K04570]
  Hdac1 (114705645): histone deacetylase 1 [K06067; EC 3.5.1.98]
  Vegfd (114705711): vascular endothelial growth factor D isoform X1 [K05449]
  Ikbkb (114705738): inhibitor of nuclear factor kappa-B kinase subunit beta isoform X1 [K07209; EC 2.7.11.10]
  Itgb1 (114705780): integrin beta-1 isoform X1 [K05719]
  Notch4 (114705807): neurogenic locus notch homolog protein 4 [K20996]
  114705910: LOW QUALITY PROTEIN: RAS guanyl-releasing protein 1 [K04350]
  Plcb2 (114705921): 1-phosphatidylinositol 4,5-bisphosphate phosphodiesterase beta-2 [K05858; EC 3.1.4.11]
  Ppard (114706127): peroxisome proliferator-activated receptor delta [K04504]
  Bak1 (114706143): bcl-2 homologous antagonist/killer isoform X1 [K14021]
  Cdkn1a (114706157): cyclin-dependent kinase inhibitor 1 [K06625]
  Ikbkg (114706175): NF-kappa-B essential modulator isoform X1 [K07210]
  Chuk (114706431): inhibitor of nuclear factor kappa-B kinase subunit alpha isoform X1 [K04467; EC 2.7.11.10]
  E2f1 (114706553): LOW QUALITY PROTEIN: transcription factor E2F1 [K17454]
  Nqo1 (114706734): NAD(P)H dehydrogenase [quinone] 1 [K00355; EC 1.6.5.2]
  Braf (114706830): LOW QUALITY PROTEIN: serine/threonine-protein kinase B-raf [K04365; EC 2.7.11.1]
  114706884: frequently rearranged in advanced T-cell lymphomas 1 [K03069]
  114706894: frequently rearranged in advanced T-cell lymphomas 2 [K03096]
  Rara (114706921): retinoic acid receptor alpha isoform X1 [K08527]
  Pik3r3 (114706924): phosphatidylinositol 3-kinase regulatory subunit gamma isoform X1 [K02649]
  Erbb2 (114706940): receptor tyrosine-protein kinase erbB-2 [K05083; EC 2.7.10.1]
  Grb2 (114707024): growth factor receptor-bound protein 2 [K04364]
  Agt (114707150): angiotensinogen [K09821]
  Egln1 (114707163): LOW QUALITY PROTEIN: egl nine homolog 1 [K09592; EC 1.14.11.29]
  Fgf2 (114707170): fibroblast growth factor 2 isoform X1 [K18497]
  Il2 (114707177): interleukin-2 [K05429]
  Ccna2 (114707180): cyclin-A2 [K06627]
  114707186: E3 ubiquitin-protein ligase RBX1-like [K03868; EC 2.3.2.32]
  Wnt2b (114707263): protein Wnt-2b [K00182]
  Kitlg (114707287): kit ligand isoform X1 [K05461]
  Fzd3 (114707293): frizzled-3 isoform X1 [K02329]
  Hes1 (114707351): transcription factor HES-1 [K06054]
  Pdgfrb (114707365): LOW QUALITY PROTEIN: platelet-derived growth factor receptor beta [K05089; EC 2.7.10.1]
  Csf1r (114707382): macrophage colony-stimulating factor 1 receptor [K05090; EC 2.7.10.1]
  Camk2a (114707396): LOW QUALITY PROTEIN: calcium/calmodulin-dependent protein kinase type II subunit alpha [K04515; EC 2.7.11.17]
  Esr1 (114707480): estrogen receptor [K08550]
  Rac1 (114707535): ras-related C3 botulinum toxin substrate 1 isoform X1 [K04392]
  Ptger3 (114707610): prostaglandin E2 receptor EP3 subtype isoform X1 [K04260]
  Il7 (114707629): interleukin-7 isoform X1 [K05431]
  Hey1 (114707632): hairy/enhancer-of-split related with YRPW motif protein 1 [K09091]
  Hsp90ab1 (114707842): heat shock protein HSP 90-beta [K04079]
  Tpm3 (114707877): tropomyosin alpha-3 chain isoform X12 [K09290]
  Il6r (114707920): LOW QUALITY PROTEIN: interleukin-6 receptor subunit alpha [K05055]
  Cks1b (114707947): cyclin-dependent kinases regulatory subunit 1 isoform X1 [K02219]
  114708003: baculoviral IAP repeat-containing protein 2/3 [K16060]
  114708004: baculoviral IAP repeat-containing protein 2/3 [K16060]
  Mmp1 (114708012): interstitial collagenase [K01388; EC 3.4.24.7]
  Msh3 (114708052): DNA mismatch repair protein Msh3 isoform X1 [K08736]
  Fgf8 (114708136): fibroblast growth factor 8 isoform X2 [K04358]
  Wnt8b (114708149): protein Wnt-8b [K00714]
  Il15ra (114708198): interleukin-15 receptor subunit alpha isoform X1 [K05074]
  Gnai1 (114708228): guanine nucleotide-binding protein G(i) subunit alpha-1 [K04630]
  Dvl1 (114708251): segment polarity protein dishevelled homolog DVL-1 isoform X1 [K02353]
  Hes5 (114708255): transcription factor HES-5 [K06055]
  Calml6 (114708260): LOW QUALITY PROTEIN: calmodulin-like protein 6 [K02183]
  Gnb1 (114708288): guanine nucleotide-binding protein G(I)/G(S)/G(T) subunit beta-1 [K04536]
  Fgf1 (114708354): fibroblast growth factor 1 isoform X1 [K18496]
  Ptch1 (114708424): protein patched homolog 1 isoform X1 [K06225]
  Lamb1 (114708454): laminin subunit beta-1 [K05636]
  Kras (114708477): GTPase KRas isoform X2 [K07827]
  Adcy7 (114708501): LOW QUALITY PROTEIN: adenylate cyclase type 7 [K08047; EC 4.6.1.1]
  Adcy6 (114708522): adenylate cyclase type 6 isoform X1 [K08046; EC 4.6.1.1]
  Wnt10b (114708546): protein Wnt-10b [K01357]
  Wnt1 (114708572): proto-oncogene Wnt-1 [K03209]
  Il2rg (114708654): cytokine receptor common subunit gamma [K05070]
  Adcy4 (114708701): adenylate cyclase type 4 [K08044; EC 4.6.1.1]
  114708768: calmodulin-4-like [K02183]
  Calml3 (114708779): calmodulin-like protein 3 [K02183]
  Il2ra (114708790): interleukin-2 receptor subunit alpha [K05068]
  Lpar5 (114708819): lysophosphatidic acid receptor 5 [K08390]
  Gnb3 (114708827): guanine nucleotide-binding protein G(I)/G(S)/G(T) subunit beta-3 isoform X1 [K07825]
  Eml4 (114708904): LOW QUALITY PROTEIN: echinoderm microtubule-associated protein-like 4 [K15420]
  Pml (114708922): protein PML isoform X1 [K10054; EC 2.3.2.-]
  Birc5 (114708968): baculoviral IAP repeat-containing protein 5 isoform X1 [K08731]
  114709020: cytochrome c [K08738]
  Fgf7 (114709068): fibroblast growth factor 7 [K04358]
  114709086: guanine nucleotide-binding protein G(I)/G(S)/G(O) subunit gamma-5-like [K04542]
  Epas1 (114709101): endothelial PAS domain-containing protein 1 [K09095]
  Ednra (114709202): endothelin-1 receptor [K04197]
  Calm2 (114709209): calmodulin-2 [K02183]
  Msh2 (114709214): DNA mismatch repair protein Msh2 isoform X1 [K08735]
  Msh6 (114709246): DNA mismatch repair protein Msh6 [K08737]
  Wnt10a (114709307): LOW QUALITY PROTEIN: protein Wnt-10a [K01357]
  Wnt6 (114709311): protein Wnt-6 [K00445]
  Ptch2 (114709388): LOW QUALITY PROTEIN: protein patched homolog 2 [K11101]
  Axin1 (114709466): axin-1 isoform X1 [K02157]
  Bcl2l11 (114709516): LOW QUALITY PROTEIN: bcl-2-like protein 11 [K16341]
  F2rl3 (114709559): proteinase-activated receptor 4 [K04236]
  Mtor (114709670): LOW QUALITY PROTEIN: serine/threonine-protein kinase mTOR [K07203; EC 2.7.11.1]
  Dapk1 (114709708): death-associated protein kinase 1 [K08803; EC 2.7.11.1]
  114710287: cytochrome c [K08738]
  Cdkn1b (114710338): cyclin-dependent kinase inhibitor 1B [K06624]
  Lrp6 (114710353): low-density lipoprotein receptor-related protein 6 isoform X1 [K03068]
  Jak2 (114710385): tyrosine-protein kinase JAK2 [K04447; EC 2.7.10.2]
  114710523: mitogen-activated protein kinase 1-like [K04371; EC 2.7.11.24]
  Crebbp (114710614): E1A/CREB-binding protein [K04498; EC 2.3.1.48]
  Adcy9 (114710615): adenylate cyclase type 9 isoform X1 [K08049; EC 4.6.1.1]
  Fzd4 (114710708): frizzled-4 [K02354]
  Traf6 (114710754): TNF receptor-associated factor 6 [K03175; EC 2.3.2.27]
  Il7r (114710803): interleukin-7 receptor subunit alpha [K05072]
  Rassf1 (114710959): ras association domain-containing protein 1 isoform X1 [K09850]
  Gnai2 (114710969): guanine nucleotide-binding protein G(i) subunit alpha-2 [K04630]
  119086770: von Hippel-Lindau disease tumor supressor [K03871]
  119088838: C-crk adapter molecule crk [K04438]

## Compounds on the reference map, across all species
Hydrogen peroxide; DNA; Calcium cation; Fumarate; (S)-Malate; Diacylglycerol; Cholesterol; Androstenedione; Progesterone; Phosphatidate; Nitric oxide; Testosterone; 3',5'-Cyclic AMP; Prostaglandin E2; 1-Acyl-sn-glycerol 3-phosphate; Superoxide; Cortisol; Cortisone; Retinoate; Estradiol-17beta; Dehydroepiandrosterone; D-myo-Inositol 1,4,5-trisphosphate; Acrolein; Dihydrotestosterone; Phosphatidylinositol-3,4,5-trisphosphate; Flutamide; 9-cis-Retinoic acid; 2-Amino-1-methyl-6-phenylimidazo[4,5-b]pyridine; Hydroxyl radical; Hydroperoxyl radical; 4-Hydroxynonenal

Name of this pathway: Pathways in cancer - Peromyscus leucopus (white-footed mouse)
KEGG pathway pleu05200

## Related pathways
  PPAR signaling pathway; MAPK signaling pathway; Calcium signaling pathway; cAMP signaling pathway; Cytokine-cytokine receptor interaction; HIF-1 signaling pathway; Cell cycle; p53 signaling pathway; mTOR signaling pathway; PI3K-Akt signaling pathway; Apoptosis; Wnt signaling pathway; Notch signaling pathway; Hedgehog signaling pathway; TGF-beta signaling pathway; VEGF signaling pathway; Focal adhesion; ECM-receptor interaction; Adherens junction; JAK-STAT signaling pathway; Estrogen signaling pathway
